Organism: Camellia sinensis
Source: TeaCyc enzyme list, placed on PMN pathways by enzyme name (computationally predicted pathway/genome database)

Reaction steps:
1. all holo-acyl carrier proteins + H2O => 4'-phosphopantetheine + all apo-acyl carrier proteins + H+ (EC 3.1.4.14)
   no enzyme is linked to this step in the database
   follows step 2
2. all apo-acyl carrier proteins + coenzyme A => adenosine 3',5'-bisphosphate + all holo-acyl carrier proteins + H+ (EC 2.7.8.7)
   enzyme: holo-[acyl-carrier-protein] synthase, encoded by CSS0042589, CSS0000835, CSS0001089

Genes (3): CSS0042589, CSS0000835, CSS0001089

This is the pathway acyl carrier protein metabolism

Identifier: PWY-6012
Synonyms: [acp] metabolism; ACP metabolism
Pathway class: Protein Modification
Evidence in the reference record: experimental

Summary (from the reference record of this pathway):
All polyketide synthases, fatty-acid synthases and non-ribosomal peptide synthases require post-translational modification of their constituent acyl-carrier-protein (ACP) domains to become catalytically active. The inactive apo-proteins are converted into their active holo-forms by transfer of the 4'-phosphopantetheine moiety of coenzyme A to the side chain hydroxy group of a conserved serine residue in each ACP domain. The human 4'-phosphopantetheinyl transferase enzyme can activate both the ACP domain of the human cytosolic multifunctional fatty acid synthase and that associated with human mitochondria as well as peptidyl-carrier and acyl-carrier proteins from prokaryotes [PMID 12815048]. In yeast, on the other hand, three different enzymes catalyze the activation of different ACP proteins. Removal of the 4-phosphopantetheinyl moiety from holo-ACP is carried out by EC 3.1.4.14, acyl carrier protein phosphodiesterase. The enzyme from E. coli has been characterized, and found not to be essential for growth. Its physiological role of is unknown [PMID 16107329].
